Glycosphingolipid biosynthesis-lacto and neolacto series in Cyprinus carpio
Subsystem of 7962 (GEMsforTrophicLevels), a genome-scale metabolic model of Cyprinus carpio. It holds 31 reactions and 79 genes.

- LacCer pool + UDP-N-acetylglucosamine -> H+ + lc3Cer + UDP in the cytosol. Lactosylceramide 1, 3-N-Acetyl-Beta-D-Glucosaminyltransferase (EC 2.4.1.206), encoded by ENSCCRG00000023764 or ENSCCRG00000028797 or ENSCCRG00000040247 or ENSCCRG00000051385.
- lc3Cer + UDP-galactose -> H+ + lc4Cer + UDP in the cytosol. Glucosaminylgalactosylglucosylceramide Beta-Galactosyltransferase (EC 2.4.1.86), encoded by ENSCCRG00000001170 or ENSCCRG00000006497 or ENSCCRG00000007824 or LOC109087383 or ENSCCRG00000009218 or ENSCCRG00000009219 or ENSCCRG00000009223 or ENSCCRG00000009229 or ENSCCRG00000009233 or ENSCCRG00000010848 or ENSCCRG00000016354 or ENSCCRG00000030393 or ENSCCRG00000030455 or ENSCCRG00000030655 or ENSCCRG00000030895 or ENSCCRG00000033934 or ENSCCRG00000036526 or ENSCCRG00000037069 or ENSCCRG00000038941 or ENSCCRG00000042540 or ENSCCRG00000043274 or ENSCCRG00000043282 or ENSCCRG00000044436 or ENSCCRG00000044981.
- CMP-N-acetylneuraminate + lc4Cer -> 3-isoLM1 + CMP in the cytosol. HMR_0861 (EC 2.4.99.6), encoded by ENSCCRG00000000239 or ENSCCRG00000024944 or ENSCCRG00000027634 or ENSCCRG00000029777 or ENSCCRG00000037479 or ENSCCRG00000042619.
- 3-isoLM1 + GDP-L-fucose -> fuc-3-isoLM1 + GDP + H+ in the cytosol. HMR_0862 (EC 2.4.1.65), encoded by ENSCCRG00000005951 or ENSCCRG00000005961 or ENSCCRG00000010086 or ENSCCRG00000010125 or ENSCCRG00000010840 or ENSCCRG00000018716 or ENSCCRG00000024430 or ENSCCRG00000036748 or ENSCCRG00000036753 or ENSCCRG00000047480 or ENSCCRG00000049380.
- GDP-L-fucose + lc4Cer -> fuc-Lc4Cer + GDP + H+ in the cytosol. HMR_0863 (EC 2.4.1.65), encoded by ENSCCRG00000005951 or ENSCCRG00000005961 or ENSCCRG00000010086 or ENSCCRG00000010125 or ENSCCRG00000010840 or ENSCCRG00000018716 or ENSCCRG00000024430 or ENSCCRG00000036748 or ENSCCRG00000036753 or ENSCCRG00000047480 or ENSCCRG00000049380.
- lc4Cer + UDP-galactose -> G00038 + H+ + UDP in the cytosol. HMR_0865 (EC 2.4.1.87), encoded by ENSCCRG00000007025 or ENSCCRG00000007040 or ENSCCRG00000007805 or ENSCCRG00000010838 or ENSCCRG00000010846 or ENSCCRG00000010853 or ENSCCRG00000020208 or ENSCCRG00000020468 or ENSCCRG00000022264 or ENSCCRG00000030982 or ENSCCRG00000030983 or ENSCCRG00000039408 or ENSCCRG00000051215.
- lc3Cer + UDP-galactose -> H+ + paragloboside + UDP in the cytosol. HMR 0875 (EC 2.4.1.-), encoded by ENSCCRG00000003105 or ENSCCRG00000007980 or ENSCCRG00000009645 or ENSCCRG00000011705 or ENSCCRG00000014230 or b4galt2 or ENSCCRG00000024175 or ENSCCRG00000028401 or ENSCCRG00000051250.
- paragloboside + UDP-galactose -> H+ + nLc5Cer(G00051) + UDP in the cytosol. HMR_0879 (EC 2.4.1.87), encoded by ENSCCRG00000007025 or ENSCCRG00000007040 or ENSCCRG00000007805 or ENSCCRG00000010838 or ENSCCRG00000010846 or ENSCCRG00000010853 or ENSCCRG00000020208 or ENSCCRG00000020468 or ENSCCRG00000022264 or ENSCCRG00000030982 or ENSCCRG00000030983 or ENSCCRG00000039408 or ENSCCRG00000051215.
- GDP-L-fucose + paragloboside -> GDP + H+ + III3Fuc-nLc4Cer in the cytosol. HMR_0888 (EC 2.4.1.152, 2.4.1.65, 2.4.1.-), encoded by ENSCCRG00000005951 or ENSCCRG00000005961 or ENSCCRG00000010086 or ENSCCRG00000010125 or ENSCCRG00000010840 or ENSCCRG00000018716 or ENSCCRG00000024430 or ENSCCRG00000036748 or ENSCCRG00000036753 or ENSCCRG00000045585 or ENSCCRG00000046863 or ENSCCRG00000047480 or ENSCCRG00000049380.
- paragloboside + UDP-N-acetylglucosamine -> H+ + nLc5Cer + UDP in the cytosol. N-Acetyllactosaminide Beta-1, 3-N-Acetylglucosaminyltransferase (EC 2.4.1.149, 2.4.1.-), encoded by ENSCCRG00000015165 or ENSCCRG00000018302 or ENSCCRG00000018482 or ENSCCRG00000027190 or ENSCCRG00000027227 or ENSCCRG00000032012 or ENSCCRG00000040563 or ENSCCRG00000046771 or ENSCCRG00000049655.
- nLc5Cer + UDP-galactose -> H+ + nLc6Cer + UDP in the cytosol. HMR 0890 (EC 2.4.1.-), encoded by ENSCCRG00000003105 or ENSCCRG00000007980 or ENSCCRG00000009645 or ENSCCRG00000011705 or ENSCCRG00000014230 or b4galt2 or ENSCCRG00000024175 or ENSCCRG00000028401 or ENSCCRG00000051250.
- nLc6Cer + UDP-N-acetylglucosamine -> H+ + nLc7Cer + UDP in the cytosol. HMR_0891 (EC 2.4.1.149, 2.4.1.-), encoded by ENSCCRG00000015165 or ENSCCRG00000018302 or ENSCCRG00000018482 or ENSCCRG00000027190 or ENSCCRG00000027227 or ENSCCRG00000032012 or ENSCCRG00000040563 or ENSCCRG00000046771 or ENSCCRG00000049655.
- nLc7Cer + UDP-galactose -> H+ + nLc8Cer + UDP in the cytosol. HMR_0892 (EC 2.4.1.-), encoded by ENSCCRG00000015165 or ENSCCRG00000040563 or ENSCCRG00000046771.
- GDP-L-fucose + nLc8Cer -> G00084 + GDP + H+ in the cytosol. HMR_0893 (EC 2.4.1.152, 2.4.1.65, 2.4.1.-), encoded by ENSCCRG00000005951 or ENSCCRG00000005961 or ENSCCRG00000010086 or ENSCCRG00000010125 or ENSCCRG00000010840 or ENSCCRG00000018716 or ENSCCRG00000024430 or ENSCCRG00000036748 or ENSCCRG00000036753 or ENSCCRG00000045585 or ENSCCRG00000046863 or ENSCCRG00000047480 or ENSCCRG00000049380.
- G00084 + GDP-L-fucose -> G00085 + GDP + H+ in the cytosol. HMR_0894 (EC 2.4.1.152, 2.4.1.65, 2.4.1.-), encoded by ENSCCRG00000005951 or ENSCCRG00000005961 or ENSCCRG00000010086 or ENSCCRG00000010125 or ENSCCRG00000010840 or ENSCCRG00000018716 or ENSCCRG00000024430 or ENSCCRG00000036748 or ENSCCRG00000036753 or ENSCCRG00000045585 or ENSCCRG00000046863 or ENSCCRG00000047480 or ENSCCRG00000049380.
- G00085 + GDP-L-fucose -> G00086 + GDP + H+ in the cytosol. HMR_0895 (EC 2.4.1.152, 2.4.1.65, 2.4.1.-), encoded by ENSCCRG00000005951 or ENSCCRG00000005961 or ENSCCRG00000010086 or ENSCCRG00000010125 or ENSCCRG00000010840 or ENSCCRG00000018716 or ENSCCRG00000024430 or ENSCCRG00000036748 or ENSCCRG00000036753 or ENSCCRG00000045585 or ENSCCRG00000046863 or ENSCCRG00000047480 or ENSCCRG00000049380.
- GDP-L-fucose + nLc6Cer -> GDP + H+ + V3Fuc-nLc6Cer in the cytosol. HMR_0896 (EC 2.4.1.152, 2.4.1.65, 2.4.1.-), encoded by ENSCCRG00000005951 or ENSCCRG00000005961 or ENSCCRG00000010086 or ENSCCRG00000010125 or ENSCCRG00000010840 or ENSCCRG00000018716 or ENSCCRG00000024430 or ENSCCRG00000036748 or ENSCCRG00000036753 or ENSCCRG00000045585 or ENSCCRG00000046863 or ENSCCRG00000047480 or ENSCCRG00000049380.
- GDP-L-fucose + V3Fuc-nLc6Cer -> GDP + H+ + V3Fuc,III3Fuc-nLc6Cer in the cytosol. HMR_0897 (EC 2.4.1.152, 2.4.1.65, 2.4.1.-), encoded by ENSCCRG00000005951 or ENSCCRG00000005961 or ENSCCRG00000010086 or ENSCCRG00000010125 or ENSCCRG00000010840 or ENSCCRG00000018716 or ENSCCRG00000024430 or ENSCCRG00000036748 or ENSCCRG00000036753 or ENSCCRG00000045585 or ENSCCRG00000046863 or ENSCCRG00000047480 or ENSCCRG00000049380.
- GDP-L-fucose + nLc6Cer -> GDP + H+ + III3Fuc-nLc6Cer in the cytosol. 4-Galactosyl-N-Acetylglucosaminide 3-Alpha-L-Fucosyltransferase (EC 2.4.1.152, 2.4.1.65, 2.4.1.-), encoded by ENSCCRG00000005951 or ENSCCRG00000005961 or ENSCCRG00000010086 or ENSCCRG00000010125 or ENSCCRG00000010840 or ENSCCRG00000018716 or ENSCCRG00000024430 or ENSCCRG00000036748 or ENSCCRG00000036753 or ENSCCRG00000045585 or ENSCCRG00000046863 or ENSCCRG00000047480 or ENSCCRG00000049380.
- G00040 + GDP + H+ <-> GDP-L-fucose + type I B glycolipid in the cytosol. 3-Galactosyl-N-Acetylglucosaminide 4-Alpha-L-Fucosyltransferase (EC 2.4.1.65), encoded by ENSCCRG00000005951 or ENSCCRG00000005961 or ENSCCRG00000010086 or ENSCCRG00000010125 or ENSCCRG00000010840 or ENSCCRG00000018716 or ENSCCRG00000024430 or ENSCCRG00000036748 or ENSCCRG00000036753 or ENSCCRG00000047480 or ENSCCRG00000049380.
- GDP-L-fucose + type I A glycolipid -> fucacgalfucgalacglcgalgluside heparan sulfate + GDP + H+ in the cytosol. 3-Galactosyl-N-Acetylglucosaminide 4-Alpha-L-Fucosyltransferase (EC 2.4.1.65), encoded by ENSCCRG00000005951 or ENSCCRG00000005961 or ENSCCRG00000010086 or ENSCCRG00000010125 or ENSCCRG00000010840 or ENSCCRG00000018716 or ENSCCRG00000024430 or ENSCCRG00000036748 or ENSCCRG00000036753 or ENSCCRG00000047480 or ENSCCRG00000049380.
- GDP-L-fucose + IV2Fuc-Lc4Cer -> GDP + H+ + IV2Fuc,III4Fuc-Lc4Cer in the cytosol. HMR_0871 (EC 2.4.1.65), encoded by ENSCCRG00000005951 or ENSCCRG00000005961 or ENSCCRG00000010086 or ENSCCRG00000010125 or ENSCCRG00000010840 or ENSCCRG00000018716 or ENSCCRG00000024430 or ENSCCRG00000036748 or ENSCCRG00000036753 or ENSCCRG00000047480 or ENSCCRG00000049380.
- GDP-L-fucose + sialyl-3-paragloboside -> GDP + H+ + IV3NeuAc,III3Fuc-nLc4Cer in the cytosol. 4-Galactosyl-N-Acetylglucosaminide 3-Alpha-L-Fucosyltransferase (EC 2.4.1.152, 2.4.1.-), encoded by ENSCCRG00000045585 or ENSCCRG00000046863.
- GDP-L-fucose + IV2Fuc-nLc4Cer -> GDP + H+ + III3,IV2Fuc-nLc4Cer in the cytosol. HMR_0882 (EC 2.4.1.152, 2.4.1.-), encoded by ENSCCRG00000045585 or ENSCCRG00000046863.
- GDP-L-fucose + VI2Fuc-nLc6 -> G00081 + GDP + H+ in the cytosol. HMR_0899 (EC 2.4.1.152, 2.4.1.65, 2.4.1.-), encoded by ENSCCRG00000005951 or ENSCCRG00000005961 or ENSCCRG00000010086 or ENSCCRG00000010125 or ENSCCRG00000010840 or ENSCCRG00000018716 or ENSCCRG00000024430 or ENSCCRG00000036748 or ENSCCRG00000036753 or ENSCCRG00000045585 or ENSCCRG00000046863 or ENSCCRG00000047480 or ENSCCRG00000049380.
- G00081 + GDP-L-fucose -> G00082 + GDP + H+ in the cytosol. HMR_0900 (EC 2.4.1.152, 2.4.1.65, 2.4.1.-), encoded by ENSCCRG00000005951 or ENSCCRG00000005961 or ENSCCRG00000010086 or ENSCCRG00000010125 or ENSCCRG00000010840 or ENSCCRG00000018716 or ENSCCRG00000024430 or ENSCCRG00000036748 or ENSCCRG00000036753 or ENSCCRG00000045585 or ENSCCRG00000046863 or ENSCCRG00000047480 or ENSCCRG00000049380.
- CMP-N-acetylneuraminate + sialyl-3-paragloboside -> 3,8-LD1 + CMP + H+ in the cytosol. Alpha-N-Acetylneuraminate Alpha-2, 8-Sialyltransferase (EC 2.4.99.8), encoded by ENSCCRG00000031007.
- type II A antigen + UDP-galactose -> G00057 + H+ + UDP in the cytosol. HMR_0885 (EC 2.4.1.-), no gene assigned.
- G00072 + UDP-galactose -> G00073 + H+ + UDP in the cytosol. HMR_0903 (EC 2.4.1.-), no gene assigned.
- G00077 + UDP-galactose -> H+ + iso-nLc8Cer + UDP in the cytosol. HMR 0907 (EC 2.4.1.-), no gene assigned.
- sphingosine + UDP-galactose <-> H+ + psychosine + UDP in the cytosol. UDP-Alpha-D-Galactose:Sphingosine 1-Beta-Galactosyltransferase (EC 2.4.1.23), no gene assigned.

Genes: ENSCCRG00000023764, ENSCCRG00000028797, ENSCCRG00000040247, ENSCCRG00000051385, ENSCCRG00000001170, ENSCCRG00000006497, ENSCCRG00000007824, LOC109087383, ENSCCRG00000009218, ENSCCRG00000009219, ENSCCRG00000009223, ENSCCRG00000009229, ENSCCRG00000009233, ENSCCRG00000010848, ENSCCRG00000016354, ENSCCRG00000030393, ENSCCRG00000030455, ENSCCRG00000030655, ENSCCRG00000030895, ENSCCRG00000033934, ENSCCRG00000036526, ENSCCRG00000037069, ENSCCRG00000038941, ENSCCRG00000042540, ENSCCRG00000043274, ENSCCRG00000043282, ENSCCRG00000044436, ENSCCRG00000044981, ENSCCRG00000000239, ENSCCRG00000024944, ENSCCRG00000027634, ENSCCRG00000029777, ENSCCRG00000037479, ENSCCRG00000042619, ENSCCRG00000005951, ENSCCRG00000005961, ENSCCRG00000010086, ENSCCRG00000010125, ENSCCRG00000010840, ENSCCRG00000018716, ENSCCRG00000024430, ENSCCRG00000036748, ENSCCRG00000036753, ENSCCRG00000047480, ENSCCRG00000049380, ENSCCRG00000007025, ENSCCRG00000007040, ENSCCRG00000007805, ENSCCRG00000010838, ENSCCRG00000010846, ENSCCRG00000010853, ENSCCRG00000020208, ENSCCRG00000020468, ENSCCRG00000022264, ENSCCRG00000030982, ENSCCRG00000030983, ENSCCRG00000039408, ENSCCRG00000051215, ENSCCRG00000003105, ENSCCRG00000007980, ENSCCRG00000009645, ENSCCRG00000011705, ENSCCRG00000014230, b4galt2, ENSCCRG00000024175, ENSCCRG00000028401, ENSCCRG00000051250, ENSCCRG00000031007, ENSCCRG00000045585, ENSCCRG00000046863, ENSCCRG00000015165, ENSCCRG00000018302, ENSCCRG00000018482, ENSCCRG00000027190, ENSCCRG00000027227, ENSCCRG00000032012, ENSCCRG00000040563, ENSCCRG00000046771, ENSCCRG00000049655